Peptidoglycan biosynthesis in Leptospira ognonensis

Class: Cell wall biogenesis. Proteins placed by automatic annotation (unreviewed entries).

Member: D-alanine--D-alanine ligase (EC 6.3.2.4). Genes: ddl (EHQ58_02385, A0A4R9K826)
  2 D-alanine + ATP = D-alanyl-D-alanine + ADP + phosphate + H(+) [RHEA:11224]
Member: UDP-N-acetylmuramate dehydrogenase (EC 1.3.1.98). Genes: murB (EHQ58_01090, A0A4R9KAL5)
  UDP-N-acetyl-alpha-D-muramate + NADP(+) = UDP-N-acetyl-3-O-(1-carboxyvinyl)-alpha-D-glucosamine + NADPH + H(+) [RHEA:12248]
Member: glutamate racemase (EC 5.1.1.3). Genes: murI (EHQ58_05640, A0A4R9K967)
  L-glutamate = D-glutamate [RHEA:12813]
Member: UDP-N-acetylmuramoyl-L-alanine--D-glutamate ligase (EC 6.3.2.9). Genes: murD (EHQ58_15575, A0A4V3JQQ4)
  UDP-N-acetyl-alpha-D-muramoyl-L-alanine + D-glutamate + ATP = UDP-N-acetyl-alpha-D-muramoyl-L-alanyl-D-glutamate + ADP + phosphate + H(+) [RHEA:16429]
Member: UDP-N-acetylglucosamine 1-carboxyvinyltransferase (EC 2.5.1.7). Genes: murA (EHQ58_05450, A0A4V3JRQ2)
  phosphoenolpyruvate + UDP-N-acetyl-alpha-D-glucosamine = UDP-N-acetyl-3-O-(1-carboxyvinyl)-alpha-D-glucosamine + phosphate [RHEA:18681]
Member: UDP-N-acetylmuramate--L-alanine ligase (EC 6.3.2.8). Genes: murC (EHQ58_14490, A0A4R9JZ30)
  UDP-N-acetyl-alpha-D-muramate + L-alanine + ATP = UDP-N-acetyl-alpha-D-muramoyl-L-alanine + ADP + phosphate + H(+) [RHEA:23372]
Member: UDP-N-acetylmuramoyl-L-alanyl-D-glutamate--2,6-diaminopimelate ligase (EC 6.3.2.13). Genes: murE (EHQ58_14510, A0A4R9K0M0)
  UDP-N-acetyl-alpha-D-muramoyl-L-alanyl-D-glutamate + meso-2,6-diaminopimelate + ATP = UDP-N-acetyl-alpha-D-muramoyl-L-alanyl-gamma-D-glutamyl-meso-2,6-diaminopimelate + ADP + phosphate + H(+) [RHEA:23676]
Member: UDP-N-acetylmuramoyl-tripeptide--D-alanyl-D-alanine ligase (EC 6.3.2.10). Genes: murF (EHQ58_14475, A0A4R9JY78)
  D-alanyl-D-alanine + UDP-N-acetyl-alpha-D-muramoyl-L-alanyl-gamma-D-glutamyl-meso-2,6-diaminopimelate + ATP = UDP-N-acetyl-alpha-D-muramoyl-L-alanyl-gamma-D-glutamyl-meso-2,6-diaminopimeloyl-D-alanyl-D-alanine + ADP + phosphate + H(+) [RHEA:28374]
Member: phospho-N-acetylmuramoyl-pentapeptide-transferase (EC 2.7.8.13). Genes: mraY (EHQ58_14505, A0A4R9JY54)
  UDP-N-acetyl-alpha-D-muramoyl-L-alanyl-gamma-D-glutamyl-meso-2,6-diaminopimeloyl-D-alanyl-D-alanine + di-trans,octa-cis-undecaprenyl phosphate = di-trans,octa-cis-undecaprenyl diphospho-N-acetyl-alpha-D-muramoyl-L-alanyl-D-glutamyl-meso-2,6-diaminopimeloyl-D-alanyl-D-alanine + UMP [RHEA:28386]
Member: undecaprenyldiphospho-muramoylpentapeptide beta-N-acetylglucosaminyltransferase (EC 2.4.1.227). Genes: murG (EHQ58_14495, A0A4V3JQW3)
  di-trans,octa-cis-undecaprenyl diphospho-N-acetyl-alpha-D-muramoyl-L-alanyl-D-glutamyl-meso-2,6-diaminopimeloyl-D-alanyl-D-alanine + UDP-N-acetyl-alpha-D-glucosamine = di-trans,octa-cis-undecaprenyl diphospho-[N-acetyl-alpha-D-glucosaminyl-(1->4)]-N-acetyl-alpha-D-muramoyl-L-alanyl-D-glutamyl-meso-2,6-diaminopimeloyl-D-alanyl-D-alanine + UDP + H(+) [RHEA:31227]
Other members. Genes: murJ (EHQ58_12100, A0A4R9K0B8)
